very long chain fatty acid biosynthesis II

Organism: Lactuca sativa
Source: LettuceCyc enzyme list, placed on PMN pathways by enzyme name (computationally predicted pathway/genome database)

Steps:
1. stearoyl-CoA + malonyl-CoA + H+ => 3-oxoicosanoyl-CoA + CO2 + coenzyme A (EC 2.3.1.199; RXN-13294)
   no enzyme is linked to this step in the database
2. 3-oxoicosanoyl-CoA + NADPH + H+ => (3R)-3-hydroxy-arachidoyl-CoA + NADP+ (EC 1.1.1.330; RXN-13298)
   no enzyme is linked to this step in the database
3. (3R)-3-hydroxy-arachidoyl-CoA => trans-arachido-2-enoyl-CoA + H2O (EC 4.2.1.134; RXN-13302)
   enzyme: 3-hydroxy-arachidoyl-CoA dehydratase, encoded by LSAT_1_V5_GN_3_62901, LSAT_1_V5_GN_2_70580
4. trans-arachido-2-enoyl-CoA + NADPH + H+ => arachidoyl-CoA + NADP+ (EC 1.3.1.93; RXN-13306)
   no enzyme is linked to this step in the database
5. arachidoyl-CoA + malonyl-CoA + H+ => 3-oxo-behenoyl-CoA + CO2 + coenzyme A (EC 2.3.1.199; RXN-13295)
   no enzyme is linked to this step in the database
6. 3-oxo-behenoyl-CoA + NADPH + H+ => (3R)-3-hydroxy-behenoyl-CoA + NADP+ (EC 1.1.1.330; RXN-13299)
   no enzyme is linked to this step in the database
7. (3R)-3-hydroxy-behenoyl-CoA => trans-docos-2-enoyl-CoA + H2O (EC 4.2.1.134; RXN-13303)
   enzyme: 3-hydroxy-behenoyl-CoA dehydratase, encoded by LSAT_1_V5_GN_3_62901, LSAT_1_V5_GN_2_70580
8. trans-docos-2-enoyl-CoA + NADPH + H+ => docosanoyl-CoA + NADP+ (EC 1.3.1.93; RXN-13307)
   no enzyme is linked to this step in the database
9. docosanoyl-CoA + malonyl-CoA + H+ => 3-oxo-lignoceroyl-CoA + CO2 + coenzyme A (EC 2.3.1.199; RXN-13297)
   no enzyme is linked to this step in the database
10. 3-oxo-lignoceroyl-CoA + NADPH + H+ => (3R)-3-hydroxy-lignoceroyl-CoA + NADP+ (EC 1.1.1.330; RXN-13300)
   no enzyme is linked to this step in the database
11. (3R)-3-hydroxy-lignoceroyl-CoA => trans-lignocer-2-enoyl-CoA + H2O (EC 4.2.1.134; RXN-13304)
   enzyme: 3-hydroxy-lignoceroyl-CoA dehydratase, encoded by LSAT_1_V5_GN_3_62901, LSAT_1_V5_GN_2_70580
12. trans-lignocer-2-enoyl-CoA + NADPH + H+ => lignoceroyl-CoA + NADP+ (EC 1.3.1.93; RXN-13308)
   no enzyme is linked to this step in the database
13. lignoceroyl-CoA + malonyl-CoA + H+ => 3-oxo-cerotoyl-CoA + CO2 + coenzyme A (EC 2.3.1.199; RXN-13296)
   no enzyme is linked to this step in the database
14. 3-oxo-cerotoyl-CoA + NADPH + H+ => (3R)-3-hydroxy-cerotoyl-CoA + NADP+ (EC 1.1.1.330; RXN-13301)
   no enzyme is linked to this step in the database
15. (3R)-3-hydroxy-cerotoyl-CoA => trans-cerot-2-enoyl-CoA + H2O (EC 4.2.1.134; RXN-13305)
   enzyme: 3-hydroxy-cerotoyl-CoA dehydratase, encoded by LSAT_1_V5_GN_3_62901, LSAT_1_V5_GN_2_70580
16. trans-cerot-2-enoyl-CoA + NADPH + H+ => cerotoyl-CoA + NADP+ (EC 1.3.1.93; RXN-13309)
   no enzyme is linked to this step in the database

Genes (2): LSAT_1_V5_GN_3_62901, LSAT_1_V5_GN_2_70580

Identifier: PWY-7036
Synonyms: cerotate biosynthesis; hexacosanoate biosynthesis
Pathway class: Fatty Acid Biosynthesis
Linked pathways: stearoyl-CoA -> stearate biosynthesis; cerotoyl-CoA -> sphingolipid biosynthesis (yeast)
Evidence in the reference record: computational

Summary (from the reference record of this pathway):
General Background Fatty acids are carboxylic acids with a long unbranched aliphatic tail. Even though fatty acids derived from natural fats and oils are usually at least 8 carbon atoms long, carboxylic acids as short as n-butanoate (4 carbon atoms) are considered to be fatty acids. Fatty acids are often classified into four groups by their lengths: Short-chain fatty acids (SCFA) are fatty acids with aliphatic tails of fewer than six carbons. Medium-chain fatty acids (MCFA) are fatty acids with aliphatic tails of 6-12 carbons. Long-chain fatty acids (LCFA) are fatty acids with aliphatic tails of 13-21 carbons. Very-long-chain fatty acids (VLCFA) are fatty acids with aliphatic tails of 22 carbons or longer. Very-long-chain fatty acids are components of eukaryotic cells and are involved in many different physiological functions in different organisms. They are abundant in some tissues, for example as constituents of myelin in the brain or of storage triacylglycerols in plant seeds, and are components of plant cuticular waxes [PMID 14581464] (see cuticular wax biosynthesis), of sphingolipids [PMID 16730802], and of the lipid barrier of the skin. They are also involved in the pathways for protein trafficking and for the synthesis of the glycosylphostphatidylinositol (GPI) lipid anchor [PMID 16980694]. About This Pathway VLCFAs are synthesized in eukaryotes in the endoplasmic reticulum (ER) by a membrane-bound enzyme complex known as the elongase [PMID 10907783]. This complex catalyzes the sequential additions of C2 moieties from malonyl-CoA to preformed C18 acyl groups derived from the de novo fatty acid biosynthesis pathway. Each elongation cycle is composed of 4 reactions: condensation of a long-chain acyl-CoA and malonyl-CoA to form a 3-oxoacyl-CoA, reduction to a 3-hydroxyacyl-CoA, dehydration to a trans-2-enoyl-CoA, and a final reduction to yield a chain-elongated fatty acyl-CoA [PMID 16950653, 16564093]. While the reactions catalyzed by the elongase are similar to those of de novo fatty acid biosynthesis (see palmitate biosynthesis I (animals) and palmitate biosynthesis II (bacteria and plants)), there are several differences between the elongase complex and the fatty acid synthase (FAS) complex. In animals and yeast all of the functions of FAS are present in either one (mammals) or two (yeast) large multidomain subunits (see human fatty acid synthase and yeast fatty acid synthase). The elongase, on the other hand, is composed of four enzymes that catalyze independent reactions, similarly to the bacterial/plants FAS systems. In addition, the elongase always utilizes malonyl-CoA as the C2 donor unit, while FAS uses either malonyl-CoA (in yeast and animals) or amlonyl-[acp] in bacteria and plants. The elongase accepts long-chain fatty acids [usually palmitate(C16) or stearate (C18)] made by the cytosolic fatty acid synthase complex, and produces arachidate (C20), behenate (C22), lignocerate (C24), cerotate (26) or even longer acids. The four enzymes that form the elongase complex are very-long-chain 3-oxoacyl-CoA synthase or condensing enzyme [PMID 11341960], very-long-chain 3-oxoacyl-CoA reductase, very-long-chain 3-hydroxyacyl-CoA dehydratase and very-long-chain enoyl-CoA reductase. While only one enzyme catalyzes each of the last three reactions of the cycle (respectively), the first step (the condensation of the 2 carbons from malonyl-CoA to the nascent acyl-CoA) is catalyzed by several different enzymes, each of which has a different preference for its substrates (for example, in yeast both the ELO2 and ELO3 genes encode condensing enzymes that participate in the elongase complex). These enzymes, which are also the rate-limiting step in the cycle, thus determine the length of the final acyl-CoA produced by the complex they participate in [PMID 11113186].
